Bacterial secretion system - Capnocytophaga gingivalis
KEGG pathway cgh03070
Organism: Capnocytophaga gingivalis (Prokaryotes > Bacteria > Bacteroidota > Capnocytophaga)
The steps and any description are KEGG's general ones. This genome's genes are matched to them by orthology.
Class: Environmental Information Processing > Membrane transport

Genes
CGC50_09805: transporter [K12340]
CGC50_05465: transporter [K12340]
CGC50_06315: transporter [K12340]
CGC50_09085: protein translocase subunit SecDF [K12257]
secE (CGC50_06920): preprotein translocase subunit SecE [K03073]
secG (CGC50_01515): preprotein translocase subunit SecG [K03075]
CGC50_07100: preprotein translocase subunit SecY [K03076]
yajC (CGC50_04635): preprotein translocase subunit YajC [K03210]
CGC50_10465: membrane protein insertase YidC [K03217]
secA (CGC50_02030): preprotein translocase subunit SecA [K03070; EC 7.4.2.8]
CGC50_00870: signal recognition particle-docking protein FtsY [K03110]
CGC50_00940: signal recognition particle protein [K03106; EC 3.6.5.4]
CGC50_02660: twin-arginine translocase TatA/TatE family subunit [K03116]
CGC50_07785: twin-arginine translocase TatA/TatE family subunit [K03116]
tatC (CGC50_01940): twin-arginine translocase subunit TatC [K03118]
CGC50_10950: Vgr family protein [K11904]
